Clusters of the STRING functional association network
Organism: Oryza meridionalis
Each line gives the genes, then the name.

A0A0E0CI58, A0A0E0CNS0, A0A0E0EEA3, A0A0E0EHC2, A0A0E0FAL3 -> Mixed, incl. Legume lectin, alpha chain, conserved site, and Growth factor receptor cysteine-rich domain superfamily
A0A0E0BXL8, A0A0E0BXS9, A0A0E0BYU8, A0A0E0C2X5, A0A0E0C654, A0A0E0CAW1, A0A0E0CBE6, A0A0E0CBU2, A0A0E0CDT1, A0A0E0CI14, A0A0E0CK79, A0A0E0CMG8, A0A0E0CNL1, A0A0E0CPE6, A0A0E0CPY5, A0A0E0CPY9, A0A0E0CR12, A0A0E0CUL9, A0A0E0CW77, A0A0E0D1B5, A0A0E0D284, A0A0E0D6M9, A0A0E0D7T0, A0A0E0DCK2, A0A0E0DFU3, A0A0E0DHG7, A0A0E0DJX1, A0A0E0DML4, A0A0E0DPA2, A0A0E0DZ89, A0A0E0E7S7, A0A0E0EA06, A0A0E0EB64, A0A0E0EBE3, A0A0E0EM05, A0A0E0EQ04, A0A0E0EW68, A0A0E0F050, A0A0E0F0R3, A0A0E0F1F2, A0A0E0FDT0 -> GPI anchor metabolic process, and Oligosaccharide-lipid intermediate biosynthetic process
A0A0E0BXL8, A0A0E0C654, A0A0E0CAW1, A0A0E0CBE6, A0A0E0CBU2, A0A0E0CDT1, A0A0E0CI14, A0A0E0CMG8, A0A0E0CNL1, A0A0E0CPY9, A0A0E0CUL9, A0A0E0D1B5, A0A0E0D7T0, A0A0E0DCK2, A0A0E0DML4, A0A0E0DPA2, A0A0E0DZ89, A0A0E0EA06, A0A0E0EB64, A0A0E0EQ04, A0A0E0EW68, A0A0E0F050, A0A0E0FDT0 -> GPI anchor metabolic process
A0A0E0C654, A0A0E0CAW1, A0A0E0CBE6, A0A0E0CBU2, A0A0E0CDT1, A0A0E0CI14, A0A0E0CMG8, A0A0E0CPY9, A0A0E0CUL9, A0A0E0EQ04, A0A0E0EW68 -> GPI anchor metabolic process
A0A0E0C654, A0A0E0CBU2, A0A0E0CI14, A0A0E0CPY9, A0A0E0EW68 -> Protein localization to cell surface, and Type I phosphodiesterase / nucleotide pyrophosphatase
A0A0E0BXL8, A0A0E0CNL1, A0A0E0DCK2, A0A0E0DML4, A0A0E0DPA2, A0A0E0EA06 -> Phosphatidylinositol N-acetylglucosaminyltransferase activity, and GPI-GlcNAc transferase complex, PIG-H component
A0A0E0BXS9, A0A0E0BYU8, A0A0E0C2X5, A0A0E0CK79, A0A0E0CPE6, A0A0E0CPY5, A0A0E0CR12, A0A0E0CW77, A0A0E0D284, A0A0E0D6M9, A0A0E0DFU3, A0A0E0DHG7, A0A0E0DJX1, A0A0E0E7S7, A0A0E0EBE3, A0A0E0EM05, A0A0E0F0R3, A0A0E0F1F2 -> Mixed, incl. Oligosaccharide-lipid intermediate biosynthetic process, and Phytol kinase activity
A0A0E0BXS9, A0A0E0BYU8, A0A0E0C2X5, A0A0E0CK79, A0A0E0CPY5, A0A0E0CR12, A0A0E0CW77, A0A0E0D284, A0A0E0D6M9, A0A0E0DFU3, A0A0E0E7S7, A0A0E0EM05, A0A0E0F0R3 -> Mixed, incl. Oligosaccharide-lipid intermediate biosynthetic process, and GPI mannosyltransferase
A0A0E0BXS9, A0A0E0CPY5, A0A0E0D6M9, A0A0E0DFU3, A0A0E0E7S7 -> Glycosyl transferase, ALG6/ALG8, and GPI mannosyltransferase
A0A0E0C2X5, A0A0E0CK79, A0A0E0CR12, A0A0E0CW77, A0A0E0D284, A0A0E0F0R3 -> Dolichol-linked oligosaccharide biosynthetic process, and Mur ligase middle domain
A0A0E0CPE6, A0A0E0DHG7, A0A0E0DJX1, A0A0E0EBE3, A0A0E0F1F2 -> Polyprenol reductase, and Phytol kinase activity
A0A0E0D2L3, A0A0E0D2Z4, A0A0E0DQW2, A0A0E0EL11, A0A0E0EN32 -> Mixed, incl. CDCA7/CDA7L, and Peptidyl-threonine dephosphorylation
A0A0E0BZY9, A0A0E0C0D2, A0A0E0C8X7, A0A0E0CAI4, A0A0E0CB97, A0A0E0CBA4, A0A0E0CDG4, A0A0E0CDR6, A0A0E0CE22, A0A0E0CEN4, A0A0E0CHB2, A0A0E0CHK0, A0A0E0CJ63, A0A0E0CM92, A0A0E0CN07, A0A0E0CNI1, A0A0E0CPT1, A0A0E0CQK6, A0A0E0CRF7, A0A0E0CWC2, A0A0E0D2D8, A0A0E0D8H6, A0A0E0D9D7, A0A0E0DJD5, A0A0E0DNJ2, A0A0E0DRE0, A0A0E0DUC6, A0A0E0E3I6, A0A0E0E3X7, A0A0E0E4N8, A0A0E0E5B6, A0A0E0E6N6, A0A0E0E6P4, A0A0E0E8V4, A0A0E0ECS8, A0A0E0EDL4, A0A0E0EE61, A0A0E0EIE9, A0A0E0EIH1, A0A0E0EIU4, A0A0E0ETK9, A0A0E0EUR3, A0A0E0EWM9, A0A0E0EWN4, A0A0E0F5Q5, A0A0E0F6U7, A0A0E0FB50, A0A0E0FEU0 -> Terpenoid backbone biosynthesis, and Squalene/phytoene synthase
A0A0E0BZY9, A0A0E0C0D2, A0A0E0CAI4, A0A0E0CB97, A0A0E0CDG4, A0A0E0CDR6, A0A0E0CE22, A0A0E0CEN4, A0A0E0CHB2, A0A0E0CHK0, A0A0E0CJ63, A0A0E0CM92, A0A0E0CNI1, A0A0E0CQK6, A0A0E0CRF7, A0A0E0CWC2, A0A0E0D2D8, A0A0E0D8H6, A0A0E0D9D7, A0A0E0DJD5, A0A0E0DNJ2, A0A0E0DRE0, A0A0E0DUC6, A0A0E0E3I6, A0A0E0E4N8, A0A0E0E5B6, A0A0E0E6N6, A0A0E0E6P4, A0A0E0E8V4, A0A0E0ECS8, A0A0E0EDL4, A0A0E0EE61, A0A0E0EIE9, A0A0E0EIH1, A0A0E0EIU4, A0A0E0ETK9, A0A0E0EUR3, A0A0E0EWM9, A0A0E0EWN4, A0A0E0F5Q5, A0A0E0F6U7, A0A0E0FB50, A0A0E0FEU0 -> Prenyltransferase activity, and Isopentenyl diphosphate metabolic process
A0A0E0BZY9, A0A0E0C0D2, A0A0E0CAI4, A0A0E0CB97, A0A0E0CDG4, A0A0E0CE22, A0A0E0CHB2, A0A0E0CJ63, A0A0E0CM92, A0A0E0CRF7, A0A0E0D2D8, A0A0E0D8H6, A0A0E0D9D7, A0A0E0DJD5, A0A0E0DNJ2, A0A0E0DRE0, A0A0E0DUC6, A0A0E0E3I6, A0A0E0E4N8, A0A0E0E5B6, A0A0E0E6N6, A0A0E0E6P4, A0A0E0E8V4, A0A0E0ECS8, A0A0E0EDL4, A0A0E0EE61, A0A0E0EIE9, A0A0E0EIU4, A0A0E0EUR3, A0A0E0F5Q5, A0A0E0F6U7, A0A0E0FB50, A0A0E0FEU0 -> Prenyltransferase activity, and Metabolism of fat-soluble vitamins
A0A0E0CAI4, A0A0E0CDG4, A0A0E0CE22, A0A0E0CHB2, A0A0E0D2D8, A0A0E0D8H6, A0A0E0DJD5, A0A0E0DNJ2, A0A0E0DRE0, A0A0E0DUC6, A0A0E0E5B6, A0A0E0E6P4, A0A0E0E8V4, A0A0E0ECS8, A0A0E0EE61, A0A0E0EIE9, A0A0E0EIU4 -> Mixed, incl. Polyprenyl synthetase, and Decaprenyl diphosphate synthase-like superfamily
A0A0E0CAI4, A0A0E0CHB2, A0A0E0D8H6, A0A0E0DJD5, A0A0E0DNJ2, A0A0E0E8V4, A0A0E0EE61 -> Decaprenyl diphosphate synthase-like superfamily, and Farnesyl-diphosphate farnesyltransferase activity
A0A0E0DRE0, A0A0E0DUC6, A0A0E0E5B6, A0A0E0ECS8, A0A0E0EIU4 -> Isopentenyl-diphosphate delta-isomerase, type 1, and Plastoquinone biosynthetic process
A0A0E0BZY9, A0A0E0C0D2, A0A0E0CB97, A0A0E0CJ63, A0A0E0CM92, A0A0E0CRF7, A0A0E0D9D7, A0A0E0E3I6, A0A0E0E4N8, A0A0E0E6N6, A0A0E0EDL4, A0A0E0EUR3, A0A0E0F5Q5, A0A0E0F6U7, A0A0E0FB50, A0A0E0FEU0 -> Mixed, incl. Farnesyltranstransferase activity, and Metabolism of fat-soluble vitamins
A0A0E0BZY9, A0A0E0C0D2, A0A0E0CB97, A0A0E0CJ63, A0A0E0CM92, A0A0E0CRF7, A0A0E0E3I6, A0A0E0E6N6, A0A0E0EDL4, A0A0E0F6U7, A0A0E0FB50 -> Mixed, incl. Geranyltranstransferase activity, and Geranylgeranyl reductase family
A0A0E0BZY9, A0A0E0CRF7, A0A0E0E6N6, A0A0E0EDL4, A0A0E0FB50 -> Geranyltranstransferase activity, and Geranylgeranyl reductase family
A0A0E0CEN4, A0A0E0CHK0, A0A0E0CNI1, A0A0E0CQK6, A0A0E0CWC2, A0A0E0EWM9, A0A0E0EWN4 -> Isopentenyl diphosphate biosynthetic process, mevalonate pathway, and Hydroxymethylglutaryl-coenzyme A reductase
A0A0E0C8X7, A0A0E0CBA4, A0A0E0CN07, A0A0E0CPT1, A0A0E0E3X7 -> Isopentenyl diphosphate biosynthetic process, methylerythritol 4-phosphate pathway
A0A0E0CBQ0, A0A0E0CFD2, A0A0E0CFD3, A0A0E0CM29, A0A0E0CN22, A0A0E0CQ88, A0A0E0CWG9, A0A0E0D1X1, COQ6, A0A0E0DFY4, A0A0E0DK29, A0A0E0DLP3, A0A0E0DN14, A0A0E0DS38, COQ3, A0A0E0DYU7, A0A0E0E2W6, A0A0E0E3J3, A0A0E0E4C3, A0A0E0E4D6, A0A0E0E4P1, A0A0E0EL90, A0A0E0FEC9 -> Quinone metabolic process, and Vitamin E metabolic process
A0A0E0CBQ0, A0A0E0CFD2, A0A0E0CFD3, A0A0E0CM29, A0A0E0CQ88, A0A0E0D1X1, COQ6, A0A0E0DK29, A0A0E0DN14, COQ3, A0A0E0E3J3, A0A0E0E4C3, A0A0E0E4D6, A0A0E0E4P1, A0A0E0EL90, A0A0E0FEC9 -> Ubiquinone biosynthesis, and Vitamin E metabolic process
A0A0E0CFD3, A0A0E0CM29, A0A0E0CQ88, A0A0E0E4D6, A0A0E0E4P1, A0A0E0FEC9 -> Mixed, incl. Homogentisate solanesyltransferase AtHST-like, and SAM-binding methyltransferase MPBQ/MBSQ
A0A0E0CBQ0, A0A0E0D1X1, COQ6, COQ3, A0A0E0EL90 -> Ubiquinone biosynthesis
A0A0E0DFJ5, A0A0E0DFL8, A0A0E0DMH3, A0A0E0DMY8, A0A0E0F6P9, A0A0E0F7A7 -> Mixed, incl. Integral component of endosome membrane, and Kinase associated domain 1
A0A0E0C6D1, A0A0E0D0T0, A0A0E0DUI5, A0A0E0ELQ0, A0A0E0ES07 -> AMP dimethylallyltransferase activity, and Cytokinin biosynthetic process
A0A0E0BYV2, A0A0E0BYV3, A0A0E0C4T0, A0A0E0C505, A0A0E0CAG8, A0A0E0CFA4, A0A0E0CG96, A0A0E0CJF1, A0A0E0CS51, A0A0E0CSM9, A0A0E0CWD3, A0A0E0CZU2, A0A0E0D087, A0A0E0D2T4, A0A0E0D7S0, A0A0E0D8L6, A0A0E0DHW4, A0A0E0DI59, A0A0E0DW73, A0A0E0EDX5, A0A0E0EFH6, A0A0E0EQH1, A0A0E0F8J7 -> Mixed, incl. Heme biosynthetic process, and Magnesium chelatase activity
A0A0E0C4T0, A0A0E0C505, A0A0E0CAG8, A0A0E0CFA4, A0A0E0CG96, A0A0E0CJF1, A0A0E0CZU2, A0A0E0D087, A0A0E0D2T4, A0A0E0D7S0, A0A0E0D8L6, A0A0E0DI59, A0A0E0DW73, A0A0E0EFH6, A0A0E0EQH1, A0A0E0F8J7 -> Heme biosynthesis, and Magnesium chelatase activity
A0A0E0C4T0, A0A0E0C505, A0A0E0CAG8, A0A0E0CFA4, A0A0E0CG96, A0A0E0CJF1, A0A0E0D087, A0A0E0D7S0, A0A0E0DI59, A0A0E0EQH1 -> Heme biosynthesis, and Siroheme metabolic process
A0A0E0C505, A0A0E0CAG8, A0A0E0CFA4, A0A0E0CG96, A0A0E0CJF1 -> Siroheme metabolic process, and Heme biosynthesis
A0A0E0CZU2, A0A0E0D2T4, A0A0E0D8L6, A0A0E0DW73, A0A0E0EFH6, A0A0E0F8J7 -> Magnesium chelatase activity, and Ribosomal protein L11 methyltransferase (PrmA)
A0A0E0C3N7, A0A0E0C7M5, A0A0E0CH36, A0A0E0CT44, A0A0E0CUG1, A0A0E0CWA3, A0A0E0DD97, A0A0E0DEX2, A0A0E0DGT1, A0A0E0DHJ3, A0A0E0DX42, A0A0E0DY85, A0A0E0EEX2, A0A0E0F0B4, A0A0E0F0M2, A0A0E0F746, A0A0E0FBH9 -> Xanthophyll biosynthetic process, and Carotene metabolic process
A0A0E0CH36, A0A0E0CT44, A0A0E0CUG1, A0A0E0CWA3, A0A0E0DD97, A0A0E0DEX2, A0A0E0DHJ3, A0A0E0F0B4, A0A0E0F0M2, A0A0E0FBH9 -> Xanthophyll biosynthetic process, and Terpene biosynthetic process
A0A0E0CH36, A0A0E0CT44, A0A0E0DEX2, A0A0E0DHJ3, A0A0E0F0B4 -> Xanthophyll biosynthetic process
A0A0E0C3N7, A0A0E0C7M5, A0A0E0DGT1, A0A0E0DX42, A0A0E0F746 -> Strigolactone metabolic process, and Negative regulation of seed germination
A0A0E0C593, A0A0E0C7L9, A0A0E0C9U6, A0A0E0CM96, A0A0E0CPT0, A0A0E0CR49, A0A0E0CR50, A0A0E0CWB6, A0A0E0DKF6, A0A0E0DQE8, A0A0E0DUS0, A0A0E0E664 -> Mixed, incl. Peptidase M48, and Prenylcysteine methylesterase activity
A0A0E0C7L9, A0A0E0CPT0, A0A0E0CR49, A0A0E0CR50, A0A0E0DQE8 -> Peptidase M48, and RAS processing
